Organism: Thauera chlorobenzoica. Proteins placed by automatic annotation (unreviewed entries).

Sub-pathway: D-glyceraldehyde 3-phosphate and glycerone phosphate from D-glucose
Step 2 of 4: glucose-6-phosphate isomerase (EC 5.3.1.9). Genes: pgi (Tchl_2419, A0A1H5RN33)
  alpha-D-glucose 6-phosphate = beta-D-fructose 6-phosphate [RHEA:11816]
Step 3 of 4: diphosphate--fructose-6-phosphate 1-phosphotransferase (EC 2.7.1.90). Genes: pfp (Tchl_3149, A0A1H5YGG1)
  beta-D-fructose 6-phosphate + diphosphate = beta-D-fructose 1,6-bisphosphate + phosphate + H(+) [RHEA:13613]
Step 4 of 4: fructose-bisphosphate aldolase (EC 4.1.2.13). Genes: Tchl_3348 (A0A1H5TI64)
  beta-D-fructose 1,6-bisphosphate = D-glyceraldehyde 3-phosphate + dihydroxyacetone phosphate [RHEA:14729]

Sub-pathway: D-glyceraldehyde 3-phosphate from glycerone phosphate
Step 1 of 1: triose-phosphate isomerase (EC 5.3.1.1). Genes: tpiA (Tchl_2934, A0A1H5VKE2)
  D-glyceraldehyde 3-phosphate = dihydroxyacetone phosphate [RHEA:18585]

Sub-pathway: pyruvate from D-glyceraldehyde 3-phosphate
Step 2 of 5: phosphoglycerate kinase (EC 2.7.2.3). Genes: pgk (Tchl_3346, A0A1H5TIL3)
  (2R)-3-phosphoglycerate + ATP = (2R)-3-phospho-glyceroyl phosphate + ADP [RHEA:14801]
Step 3 of 5: phosphoglycerate mutase (2,3-diphosphoglycerate-dependent) (EC 5.4.2.11); phosphoglycerate mutase (2,3-diphosphoglycerate-independent) (EC 5.4.2.12). Genes: Tchl_0028 (A0A1H5V8W7)
  (2R)-2-phosphoglycerate = (2R)-3-phosphoglycerate [RHEA:15901]
Step 4 of 5: phosphopyruvate hydratase (EC 4.2.1.11). Genes: eno (Tchl_2169, A0A1H5S2E7)
  (2R)-2-phosphoglycerate = phosphoenolpyruvate + H2O [RHEA:10164]
Step 5 of 5: pyruvate kinase (EC 2.7.1.40). Genes: Tchl_3347 (A0A1H5TIJ2)
  pyruvate + ATP = phosphoenolpyruvate + ADP + H(+) [RHEA:18157]

Pathway: glycolysis (carbohydrate degradation) in Thauera chlorobenzoica.
